RNA biosynthesis > DNA-dependent RNA polymerase complexes > RNA polymerase V complex
Lotus japonicus, MapMan bin assignment (MapMan store resource 543)

Identifier: 15.1.5
Parent bin: RNA biosynthesis > DNA-dependent RNA polymerase complexes
Child terms with annotated genes: RNA biosynthesis > DNA-dependent RNA polymerase complexes > RNA polymerase V complex > subunit NRPE1 (2); RNA biosynthesis > DNA-dependent RNA polymerase complexes > RNA polymerase V complex > subunit NRPE2 (1); RNA biosynthesis > DNA-dependent RNA polymerase complexes > RNA polymerase V complex > subunit NRPE3 (1); RNA biosynthesis > DNA-dependent RNA polymerase complexes > RNA polymerase V complex > subunit NRPE4 (1); RNA biosynthesis > DNA-dependent RNA polymerase complexes > RNA polymerase V complex > subunit NRPE5 (2); RNA biosynthesis > DNA-dependent RNA polymerase complexes > RNA polymerase V complex > subunit NRPE7 (1); RNA biosynthesis > DNA-dependent RNA polymerase complexes > RNA polymerase V complex > subunit NRPE9 (2); RNA biosynthesis > DNA-dependent RNA polymerase complexes > RNA polymerase V complex > subunit NRPE11 (1)

RNA biosynthesis > DNA-dependent RNA polymerase complexes > RNA polymerase V complex > subunit NRPE1 (2):
- lotjagi3g1v0319100
- lotjagi3g1v0318900

RNA biosynthesis > DNA-dependent RNA polymerase complexes > RNA polymerase V complex > subunit NRPE2 (1):
- lotjagi1g1v0377700

RNA biosynthesis > DNA-dependent RNA polymerase complexes > RNA polymerase V complex > subunit NRPE3 (1):
lotjagi4g1v0083100

RNA biosynthesis > DNA-dependent RNA polymerase complexes > RNA polymerase V complex > subunit NRPE4 (1):
- lotjagi6g1v0280900

RNA biosynthesis > DNA-dependent RNA polymerase complexes > RNA polymerase V complex > subunit NRPE5 (2):
- lotjagi1g1v0665900
- lotjagi3g1v0112400

RNA biosynthesis > DNA-dependent RNA polymerase complexes > RNA polymerase V complex > subunit NRPE7 (1):
lotjagi5g1v0185800

RNA biosynthesis > DNA-dependent RNA polymerase complexes > RNA polymerase V complex > subunit NRPE9 (2):
lotjagi6g1v0257100 lotjagi4g1v0330000

RNA biosynthesis > DNA-dependent RNA polymerase complexes > RNA polymerase V complex > subunit NRPE11 (1):
lotjagi3g1v0550300
